Pathway: Toxoplasmosis - Myotis daubentonii (Daubenton's bat)
KEGG pathway mdt05145
Organism: Myotis daubentonii (Daubenton's bat) (Eukaryotes > Animals > Mammals > Chiroptera)
The steps and any description are KEGG's general ones. This genome's genes are matched to them by orthology.
Class: Human Diseases > Infectious disease: parasitic

Toxoplasma gondii is an obligate intracellular parasite that is prevalent worldwide. The tachyzoite form acquired by oral ingestion downmodulates proinflammatory signaling pathways via various mechanisms. During early infection, nuclear translocation of NFkB is temporally blocked and p38 MAPK phosphorylation is prevented, suppressing IL-12 production. Another pathway for IL-12 induction occurs through CCR5 dependent pathway, but parasitic induction of an eicosanoid LXA4 contributes to the downregulation of IL-12. Direct activation of STAT3 by the parasite enhance anti-inflammatory function of IL-10 and TGF beta. T. gondii can cause lifelong chronic infection by establishing an anti-apoptotic environment through induction of bcl-2 or IAPs and by redirecting LDL-mediated cholesterol transport to scavenge nutrients from the host.

Interactions and regulation (reference wiring, genes placed by orthology)
* IFNG binds IFNGR1/IFNGR2.
* IFNGR1/IFNGR2 binds JAK1/JAK2.
* JAK1/JAK2 activates STAT1 by phosphorylation.
* STAT1 activates CIITA.
* STAT1 induces expression of NOS2.
* CIITA induces expression of 132236579 [MHC2] group (132236579 [MHC2], 132236580 [MHC2], 132237447 [MHC2], 132237448 [MHC2], 132237449 [MHC2], 132237451 [MHC2], 132237453 [MHC2], 132237487 [MHC2], 132237489 [MHC2], 132237490 [MHC2], 132237496 [MHC2], 132237498 [MHC2], 132237499 [MHC2], 132237509 [MHC2]).
* LY96 binds TLR4.
* TLR4 activates MYD88.
* MYD88 activates IRAK1/IRAK4.
* IRAK1/IRAK4 activates TRAF6.
* TRAF6 activates the complex of TAB1/TAB2 + MAP3K7.
* 132222004 [TLR11] activates MYD88.
* SOCS1 inhibits JAK1/JAK2 by binding.
* LAMC1 group (LAMC1, LAMB1, LAMA2, LAMA1, LAMA5, LAMA3, LAMA4, LAMB2, LAMB3, LAMB4, LAMC2, LAMC3) binds ITGA6/ITGB1.
* HSPA8 group (HSPA8, HSPA1A, HSPA1B, 132215552 [HSPA1_6_8], 132215788 [HSPA1_6_8], 132237693 [HSPA1_6_8]) binds TLR2.
* TLR2 activates MYD88.
* MAP3K7 activates MAP2K3/MAP2K6 and CHUK/IKBKB/IKBKG by phosphorylation.
* MAP3K7 indirectly activates MAPK8/MAPK10/MAPK9 and MAPK1/MAPK3 by phosphorylation.
* MAP2K3/MAP2K6 activates MAPK11 group (MAPK11, MAPK12, MAPK13, MAPK14) by phosphorylation.
* CHUK/IKBKB/IKBKG phosphorylates NFKBIA/NFKBIB.
* NFKBIA/NFKBIB dissociates from NFKB1/RELA.
* NFKB1/RELA induces expression of NOS2, IL12A/IL12B, TNF, BCL2/BCL2L1 and BIRC2 group (BIRC2, BIRC3, XIAP, 132230544 [BIRC2_3]).
* BIRC2 group inhibits CASP9 and CASP3.
* CASP9 activates CASP3.
* TNF binds TNFRSF1A.
* TNFRSF1A indirectly activates CASP8.
* CASP8 activates CASP3.
* CD40LG binds CD40.
* CD40 indirectly induces expression of IL12A/IL12B.
* GNAI2 group (GNAI2, GNAI3, GNAI1, GNAO1) indirectly activates PIK3CG/PIK3R5/PIK3R6.
* PIK3CG/PIK3R5/PIK3R6 activates PDPK1 via Phosphatidylinositol-3,4,5-trisphosphate.
* PDPK1 activates AKT2 group (AKT2, AKT3, AKT1, 132234607 [AKT]) by phosphorylation.
* AKT2 group inhibits BAD by phosphorylation.
* CYCS activates CASP9.
* PPIF activates 132215670 [CCR5].
* 132215670 [CCR5] activates GNAI2 group.
* GNAI2 group indirectly induces expression of IL12A/IL12B.
* ALOX5 is linked to Lipoxin A4 (relation type not given).
* IL10 binds IL10RA/IL10RB.
* IL10RA/IL10RB binds JAK1/TYK2.
* JAK1/TYK2 activates STAT3 by phosphorylation.
* STAT3 indirectly represses expression of IL12A/IL12B.

Genes
* ALOX5 (132214738): polyunsaturated fatty acid 5-lipoxygenase [K00461; EC 1.13.11.34]
* BAD (132241476): bcl2-associated agonist of cell death isoform X1 [K02158]
* BCL2 (132239657): apoptosis regulator Bcl-2 isoform X1 [K02161]
* CASP3 (132228749): caspase-3 isoform X1 [K02187; EC 3.4.22.56]
* NFKB1 (132215694): nuclear factor NF-kappa-B p105 subunit isoform X1 [K02580]
* NFKBIB (132216920): NF-kappa-B inhibitor beta isoform X1 [K02581]
* TNF (132236583): tumor necrosis factor [K03156]
* TNFRSF1A (132227181): tumor necrosis factor receptor superfamily member 1A [K03158]
* CD40 (132239872): tumor necrosis factor receptor superfamily member 5 isoform X1 [K03160]
* CD40LG (132223899): CD40 ligand [K03161]
* TRAF6 (132241254): TNF receptor-associated factor 6 isoform X1 [K03175; EC 2.3.2.27]
* 132215552: heat shock 70kDa protein 1/6/8 [K03283]
* 132215788: heat shock 70kDa protein 1/6/8 [K03283]
* HSPA8 (132222009): heat shock cognate 71 kDa protein [K03283]
* 132237693: heat shock 70kDa protein 1/6/8 [K03283]
* HSPA1A (132237695): heat shock 70kDa protein 1/6/8 [K03283]
* HSPA1B (132237696): heat shock 70kDa protein 1/6/8 [K03283]
* 132215670: C-C chemokine receptor type 5-like isoform X1 [K04180]
* MAPK1 (132222289): mitogen-activated protein kinase 1 [K04371; EC 2.7.11.24]
* MAPK3 (132232782): mitogen-activated protein kinase 3 [K04371; EC 2.7.11.24]
* CASP8 (132238125): caspase-8 isoform X1 [K04398; EC 3.4.22.61]
* CASP9 (132231654): caspase-9 [K04399; EC 3.4.22.62]
* TAB1 (132226940): TAK1-binding protein 1 [K04403]
* TAB2 (132236801): TGF-beta-activated kinase 1 and MAP3K7-binding protein 2 isoform X1 [K04404]
* MAP3K7 (132237065): mitogen-activated protein kinase kinase kinase 7 isoform X1 [K04427; EC 2.7.11.25]
* MAP2K3 (132217892): dual specificity mitogen-activated protein kinase kinase 3 isoform X1 [K04432; EC 2.7.12.2]
* MAP2K6 (132219031): dual specificity mitogen-activated protein kinase kinase 6 isoform X1 [K04433; EC 2.7.12.2]
* MAPK8 (132214715): mitogen-activated protein kinase 8 isoform X1 [K04440; EC 2.7.11.24]
* MAPK10 (132216708): mitogen-activated protein kinase 10 isoform X1 [K04440; EC 2.7.11.24]
* MAPK9 (132234601): mitogen-activated protein kinase 9 isoform X1 [K04440; EC 2.7.11.24]
* MAPK11 (132226843): mitogen-activated protein kinase 11 isoform X1 [K04441; EC 2.7.11.24]
* MAPK12 (132226858): mitogen-activated protein kinase 12 isoform X1 [K04441; EC 2.7.11.24]
* MAPK13 (132237408): mitogen-activated protein kinase 13 [K04441; EC 2.7.11.24]
* MAPK14 (132237411): mitogen-activated protein kinase 14 isoform X1 [K04441; EC 2.7.11.24]
* JAK2 (132211932): Janus kinase 2 [K04447; EC 2.7.10.2]
* AKT2 (132216889): RAC-beta serine/threonine-protein kinase [K04456; EC 2.7.11.1]
* AKT3 (132222407): RAC-gamma serine/threonine-protein kinase isoform X1 [K04456; EC 2.7.11.1]
* AKT1 (132228444): LOW QUALITY PROTEIN: RAC-alpha serine/threonine-protein kinase [K04456; EC 2.7.11.1]
* 132234607: RAC serine/threonine-protein kinase [K04456; EC 2.7.11.1]
* CHUK (132214229): inhibitor of nuclear factor kappa-B kinase subunit alpha isoform X1 [K04467; EC 2.7.11.10]
* GNAO1 (132217569): guanine nucleotide-binding protein G(o) subunit alpha isoform X1 [K04534]
* BCL2L1 (132239491): bcl-2-like protein 1 [K04570]
* GNAI2 (132215835): guanine nucleotide-binding protein G(i) subunit alpha-2 [K04630]
* GNAI3 (132220508): guanine nucleotide-binding protein G(i) subunit alpha-3 [K04630]
* GNAI1 (132243106): guanine nucleotide-binding protein G(i) subunit alpha-1 [K04630]
* IFNG (132226175): interferon gamma [K04687]
* STAT3 (132218651): signal transducer and activator of transcription 3 [K04692]
* SOCS1 (132233085): suppressor of cytokine signaling 1 [K04694]
* XIAP (132224354): E3 ubiquitin-protein ligase XIAP [K04725; EC 2.3.2.27]
* MYD88 (132215714): myeloid differentiation primary response protein MyD88 isoform X1 [K04729]
* IRAK1 (132224970): interleukin-1 receptor-associated kinase 1 isoform X1 [K04730; EC 2.7.11.1]
* IRAK4 (132227478): interleukin-1 receptor-associated kinase 4 isoform X1 [K04733; EC 2.7.11.1]
* NFKBIA (132241763): NF-kappa-B inhibitor alpha [K04734]
* RELA (132241412): transcription factor p65 isoform X1 [K04735]
* IFNGR1 (132236928): interferon gamma receptor 1 isoform X1 [K05132]
* IFNGR2 (132229839): interferon gamma receptor 2 [K05133]
* IL10RA (132240505): (RefSeq) interleukin-10 receptor subunit alpha [K05134]
* IL10RB (132229836): (RefSeq) interleukin-10 receptor subunit beta isoform X1 [K05135]
* LY96 (132220013): lymphocyte antigen 96 [K05400]
* IL12A (132229142): interleukin-12 subunit alpha [K05406]
* IL12B (132234353): interleukin-12 subunit beta [K05425]
* IL10 (132220480): interleukin-10 [K05443]
* LAMC1 (132220499): laminin subunit gamma-1 [K05635]
* LAMB1 (132243153): laminin subunit beta-1 isoform X1 [K05636]
* LAMA2 (132236877): laminin subunit alpha-2 isoform X1 [K05637]
* LAMA1 (132239072): laminin subunit alpha-1 [K05637]
* ITGB1 (132243125): integrin beta-1 isoform X1 [K05719]
* LAMA5 (132239166): laminin subunit alpha-5 isoform X1 [K06240]
* LAMA3 (132240074): laminin subunit alpha-3 isoform X1 [K06240]
* LAMA4 (132236980): laminin subunit alpha-4 isoform X1 [K06241]
* LAMB2 (132215871): laminin subunit beta-2 isoform X1 [K06243]
* LAMB3 (132220561): laminin subunit beta-3 [K06244]
* LAMB4 (132211132): laminin subunit beta-4 [K06245]
* LAMC2 (132220900): laminin subunit gamma-2 isoform X1 [K06246]
* LAMC3 (132212494): laminin subunit gamma-3 [K06247]
* PDPK1 (132232956): LOW QUALITY PROTEIN: 3-phosphoinositide-dependent protein kinase 1 [K06276; EC 2.7.11.1]
* ITGA6 (132238530): integrin alpha-6 isoform X1 [K06485]
* 132236579: MHC class II antigen [K06752]
* 132236580: MHC class II antigen [K06752]
* 132237447: MHC class II antigen [K06752]
* 132237448: MHC class II antigen [K06752]
* 132237449: MHC class II antigen [K06752]
* 132237451: MHC class II antigen [K06752]
* 132237453: MHC class II antigen [K06752]
* 132237487: MHC class II antigen [K06752]
* 132237489: MHC class II antigen [K06752]
* 132237490: MHC class II antigen [K06752]
* 132237496: MHC class II antigen [K06752]
* 132237498: MHC class II antigen [K06752]
* 132237499: MHC class II antigen [K06752]
* 132237509: MHC class II antigen [K06752]
* IKBKB (132228611): inhibitor of nuclear factor kappa-B kinase subunit beta isoform X1 [K07209; EC 2.7.11.10]
* IKBKG (132224109): NF-kappa-B essential modulator isoform X1 [K07210]
* CIITA (132233081): MHC class II transactivator [K08060; EC 2.7.11.1]
* CYCS (132243042): cytochrome c [K08738]
* PPIF (132214788): peptidyl-prolyl isomerase F (cyclophilin D) [K09565; EC 5.2.1.8]
* TLR2 (132235454): toll-like receptor 2 isoform X1 [K10159]
* TLR4 (132212331): toll-like receptor 4 [K10160]
* JAK1 (132230981): tyrosine-protein kinase JAK1 [K11217; EC 2.7.10.2]
* TYK2 (132235064): non-receptor tyrosine-protein kinase TYK2 isoform X1 [K11219; EC 2.7.10.2]
* STAT1 (132238061): signal transducer and activator of transcription 1-alpha/beta isoform X1 [K11220]
* LDLR (132235040): low-density lipoprotein receptor [K12473]
* NOS2 (132218331): nitric-oxide synthase, inducible [K13241; EC 1.14.13.39]
* TGFB1 (132216839): transforming growth factor beta-1 proprotein [K13375]
* TGFB2 (132222581): transforming growth factor beta-2 proprotein isoform X1 [K13376]
* TGFB3 (132231120): transforming growth factor beta-3 proprotein [K13377]
* 132222004: toll-like receptor 11 [K14142]
* 132230544: baculoviral IAP repeat-containing protein 2/3 [K16060]
* BIRC2 (132240624): LOW QUALITY PROTEIN: baculoviral IAP repeat-containing protein 2 [K16060]
* BIRC3 (132240625): baculoviral IAP repeat-containing protein 3 [K16060]
* PIK3CG (132211119): phosphatidylinositol 4,5-bisphosphate 3-kinase catalytic subunit gamma isoform isoform X1 [K21289; EC 2.7.1.153]
* PIK3R5 (132218021): phosphoinositide 3-kinase regulatory subunit 5 isoform X1 [K21290]
* PIK3R6 (132218022): phosphoinositide 3-kinase regulatory subunit 6 [K21290]
